Pyrimidine metabolism in unclassified Odoribacteraceae (metagenomic species pangenome msp_1870)
Subsystem of Gut microbiome atlas model msp_1870, a genome-scale metabolic model of unclassified Odoribacteraceae (metagenomic species pangenome msp_1870). It holds 30 reactions.
The model file names no subsystems; reactions are grouped by the subsystem or pathway that their identifiers have in BiGG, VMH, KEGG or MetaCyc, so a group may be only a fragment of its pathway.

1. Cytidine-5'-monophosphate phosphoribo(deoxyribo)hydrolase, EC 3.2.2.10
   H2O + CMP <=> ribose-5-phosphate + Cytosine  (cytosol)

2. ATP:CMP phosphotransferase, EC 2.7.4.14
   ATP + CMP <=> ADP + CDP  (cytosol)

3. UTP:ammonia ligase(ADP-forming), EC 6.3.4.2
   ATP + NH3 + UTP <=> ADP + Phosphate + CTP + 2 H+  (cytosol)

4. UTP:ammonia ligase(ADP-forming), EC 6.3.4.2
   H2O + ATP + L-Glutamine + UTP => ADP + Phosphate + L-Glutamate + CTP + 2 H+  (cytosol)

5. ATP:dTMP phosphotransferase, EC 2.7.4.12, 2.7.4.9
   ATP + dTMP <=> ADP + dTDP  (cytosol)

6. ATP:deoxyuridine 5'-phosphotransferase, EC 2.7.1.21
   ATP + Deoxyuridine => ADP + dUMP  (cytosol)

7. deoxyuridine:orthophosphate 2-deoxy-D-ribosyltransferase, EC 2.4.2.1, 2.4.2.4, 2.4.2.23, 2.4.2.2
   Phosphate + H+ + Deoxyuridine <=> Uracil + deoxyribose-1-phosphate  (cytosol)

8. Uridine:orthophosphate ribosyltransferase, EC 2.4.2.2, 2.4.2.3
   Phosphate + H+ + Uridine <=> Uracil + Ribose 1-phosphate  (cytosol)

9. 2',3'-Cyclic UMP 3'-nucleotidohydrolase, EC 3.1.4.16
   H2O + 2',3'-Cyclic UMP => 3'-UMP  (cytosol)

10. Uridine 3'-monophosphate phosphohydrolase, EC 3.1.3.6
   H2O + 3'-UMP => Phosphate + H+ + Uridine  (cytosol)

11. ATP:uridine 5'-phosphotransferase, EC 2.7.1.48
   ATP + Uridine => ADP + UMP  (cytosol)

12. ATP:nucleoside-phosphate phosphotransferase, EC 2.7.4.4, 2.7.4.14, 2.7.4.22, 2.7.4.-
   ATP + UMP <=> ADP + UDP  (cytosol)

13. UTP:uridine 5'-phosphotransferase, EC 2.7.1.48
   UTP + Uridine => UDP + UMP  (cytosol)

14. GTP:uridine 5'-phosphotransferase, EC 2.7.1.48
   GTP + Uridine => GDP + UMP  (cytosol)

15. ITP:uridine 5'-phosphotransferase, EC 2.7.1.48
   ITP + Uridine => IDP + UMP  (cytosol)

16. dGTP:uridine 5'-phosphotransferase, EC 2.7.1.48
   dGTP + Uridine => UMP + dGDP  (cytosol)

17. dUTP:uridine 5'-phosphotransferase, EC 2.7.1.48
   Uridine + dUTP => UMP + dUDP  (cytosol)

18. 2',3'-Cyclic CMP 3'-nucleotidohydrolase, EC 3.1.4.16
   H2O + 2',3'-Cyclic CMP => 3'-CMP  (cytosol)

19. Cytidine 3'-phosphate phosphohydrolase, EC 3.1.3.6
   H2O + 3'-CMP => Phosphate + H+ + Cytidine  (cytosol)

20. ATP:cytidine 5'-phosphotransferase, EC 2.7.1.48
   ATP + Cytidine => ADP + CMP  (cytosol)

21. UTP:cytidine 5'-phosphotransferase, EC 2.7.1.48
   UTP + Cytidine => UDP + CMP  (cytosol)

22. GTP:cytidine 5'-phosphotransferase, EC 2.7.1.48
   GTP + Cytidine => GDP + CMP  (cytosol)

23. ITP:cytidine 5'-phosphotransferase, EC 2.7.1.48
   ITP + Cytidine => CMP + IDP  (cytosol)

24. dGTP:cytidine 5'-phosphotransferase, EC 2.7.1.48
   dGTP + Cytidine => CMP + dGDP  (cytosol)

25. dUTP:cytidine 5'-phosphotransferase, EC 2.7.1.48
   dUTP + Cytidine => CMP + dUDP  (cytosol)

26. Ribonucleotide reductase: UTP, EC 1.17.4.2
   UTP + trdrd => H2O + dUTP + trdox  (cytosol)

27. 2'-Deoxyuridine 5'-diphosphate:oxidized-thioredoxin, EC 1.17.4.1
   UDP + trdrd => H2O + dUDP + trdox  (cytosol)

28. (S)-Dihydroorotate:oxygen oxidoreductase, EC 1.3.3.1, 1.3.99.11
   O2 + S-Dihydroorotate => H2O2 + Orotate  (cytosol)

29. (S)-Dihydroorotate:(acceptor) oxidoreductase, EC 1.3.1.14, 1.3.99.11, 1.3.3.2
   NADH + H+ + Orotate => NAD + S-Dihydroorotate  (cytosol)

30. (S)-Dihydroorotate amidohydrolase, EC 3.5.2.3
   H2O + S-Dihydroorotate <=> H+ + N-Carbamoyl-L-aspartate  (cytosol)